Organism: Plectonema cf. radiosum LEGE 06105. Proteins placed by automatic annotation (unreviewed entries).

Sub-pathway: isocitrate from oxaloacetate
Step 1 of 2: citrate synthase (unknown stereospecificity) (EC 2.3.3.16); citrate (Si)-synthase (EC 2.3.3.1). Genes: IQ247_02955 (A0A8J7F5I6)
  oxaloacetate + acetyl-CoA + H2O = citrate + CoA + H(+) [RHEA:16845]
Step 2 of 2: aconitate hydratase (EC 4.2.1.3); 2-methylisocitrate dehydratase (EC 4.2.1.99). Genes: acnB (IQ247_14455, A0A8J7K394)
  citrate = D-threo-isocitrate [RHEA:10336]
  (2S,3R)-3-hydroxybutane-1,2,3-tricarboxylate = 2-methyl-cis-aconitate + H2O [RHEA:17941]

Pathway: tricarboxylic acid cycle (carbohydrate metabolism) in Plectonema cf. radiosum LEGE 06105.
